Organism: Zea mays Ms71
Source: MaizeGDB_E2P2_Ms71 E2P2 pathway table (computationally predicted pathway/genome database)

Reaction steps:
1. D-arabinofuranose 5-phosphate + H2O + phosphoenolpyruvate => 3-deoxy-D-manno-octulosonate 8-phosphate + phosphate (EC 2.5.1.55)
   enzyme: 3-deoxy-8-phosphooctulonate synthase, encoded by Zm00035ab142780
2. 3-deoxy-D-manno-octulosonate 8-phosphate + H2O => 3-deoxy-α-D-manno-2-octulosonate + phosphate (EC 3.1.3.45)
   no enzyme is linked to this step in the database
3. 3-deoxy-α-D-manno-2-octulosonate + CTP => CMP-3-deoxy-β-D-manno-octulosonate + diphosphate (EC 2.7.7.38)
   enzyme: 3-deoxy-manno-octulosonate cytidylyltransferase, encoded by Zm00035ab356680

Genes (2): Zm00035ab142780, Zm00035ab356680

The pathway described above is: CMP-KDO biosynthesis II (from D-arabinose 5-phosphate)

Identifier: PWY-5111
Synonyms: CMP-3-deoxy-D-manno-octulosonate biosynthesis
Pathway class: CMP-sugar Biosynthesis; CMP-3-deoxy-D-manno-octulosonate Biosynthesis
Linked pathways: CMP-3-deoxy-β-D-manno-octulosonate -> Kdo transfer to lipid IVA I
Evidence in the reference record: experimental
References: PMID 12754267, 12970500, 15070398, 11050325

Summary (from the reference record of this pathway):
General Information: The acid sugar 3-deoxy-α-D-manno-2-octulosonate (KDO), in addition to being an important component of the lipopolysaccharides of Gram-negative bacteria, is also a component of the rhamnogalacturonan II (RGII) pectin fraction of the primary cell walls of most higher plants, including dicots, monocots and gymnosperms [PMID 7958328, 9779594]. To date, the specific contribution of KDO to RGII function, as well as the pathway leading to the synthesis, activation and incorporation of KDO into this polysaccharide remain largely unknown. In order to be incorporated into cell wall polymers, KDO requires to be activated; free KDO cannot be directly incorporated. This activation occurs through the unusual coupling of KDO to the monophosphonucleotide CMP, rather than to the more common diphosphonucleotides [PMID 11050325]. Enzymatic steps: The first two steps of this pathway deal with the formation of KDO from aldehydo-D-arabinose 5-phosphate. The first reaction is catalyzed by a family of genes called KDOPS (3-deoxy-D-manno-octulosonate-8-phosphate synthase). The bacterial KDOPSs are grouped in two classes: Class I and Class II. It has been proposed that the plant KDOPSs belong to a third class (stable against thermal denaturation, dimeric and non-metallo-enzymes) [PMID 15070398]. No plant enzymes have yet been shown to catalyze reaction EC 3.1.3.45 [PMID 15070398]. The last step of the pathway corresponds to the activation step of KDO. This step is catalyzed by a 3-deoxy-manno-octulosonate cytidylyltransferase called CMP-3-deoxy-D-manno-2-octulosonate synthetase (CKS). To date the only characterized representative of plant CKSs is the maize ZmCKS [PMID 10829033]. Note on this pathway variant: This pathway is almost identical to its variant CMP-3-deoxy-D-manno-octulosonate biosynthesis. The difference lies in the first step. Indeed, in plants (represented in this pathway), the origin of aldehydo-D-arabinose 5-phosphate is unknown and it was therefore judged inappropriate to include the isomerisation step of D-ribulose 5-phosphate into aldehydo-D-arabinose 5-phosphate in this pathways. This conversion, however, has not been disproved; but remains to be ascertained in plants.
